Carbohydrate-active enzymes of one genome, by CAZy family (locus or protein name [GenBank protein]).
Glycoside Hydrolases (GH) in 50 proteins; GlycosylTransferases (GT) in 39 proteins; Carbohydrate Esterases (CE) in 5 proteins; Carbohydrate-Binding Modules (CBM) in 10 proteins

GH1
  HZT08_23050 (BglB) [UMV38381.1]
  HZT08_04170 (BglA) [UMV35002.1]
  HZT08_11270 [UMV38488.1]
  HZT08_05180 (AscB) [UMV35185.1]
GH2
  HZT08_17485 (LacZ) [UMV37398.1]
  HZT08_10985 (UidA) [UMV36228.1]
  HZT08_03195 (EbgA) [UMV34820.1]
GH3
  HZT08_13515 (NagZ) [UMV36680.1]
  HZT08_08090 (BglX) [UMV35714.1]
GH4
  HZT08_00105 (fragment) [UMV34246.1]
  HZT08_10380 (CelF) [UMV36117.1]
  HZT08_20980 (MelA) [UMV38024.1]
GH8
  HZT08_00955 (BcsZ) [UMV34404.1]
GH13
  HZT08_20360 (TreC) [UMV37909.1]
  HZT08_00695 (MalS) [UMV34357.1]
  HZT08_09305 (AmyA) [UMV35923.1]
  HZT08_12455 (YcjM) [UMV36490.1]
GH23
  HZT08_13085 (EmtA) [UMV36603.1]
  HZT08_03815 (MltC) [UMV38419.1]
  HZT08_05975 (MltF) [UMV35320.1]
  HZT08_19345 (SltY) [UMV37725.1]
GH23+CBM50+CBM50
  HZT08_18255 (MltD) [UMV37529.1]
GH24
  HZT08_12125 (RrrD) [UMV36430.1]
  HZT08_08970 [UMV35862.1]
  HZT08_17885 [UMV37466.1]
GH25
  HZT08_08250 [UMV35742.1]
GH31
  HZT08_22725 (YihQ) [UMV38321.1]
  HZT08_00245 (YicI) [UMV34271.1]
GH32
  HZT08_06940 [UMV35498.1]
GH37
  HZT08_13065 (TreA) [UMV36599.1]
  HZT08_01015 (TreF) [UMV34416.1]
GH38
  HZT08_15715 (MngB) [UMV37075.1]
  HZT08_09680 [UMV35988.1]
GH63
  HZT08_03175 (YgjK) [UMV34816.1]
GH65
  HZT08_12420 (YcjT) [UMV36483.1]
GH73
  HZT08_13640 (FlgJ) [UMV36705.1]
GH77
  HZT08_01560 (MalQ) [UMV34515.1]
GH102
  HZT08_04665 (MltA) [UMV35085.1]
GH103
  HZT08_05255 (MltB) [UMV35199.1]
GH186
  HZT08_13805 (MdoG) [UMV38514.1]
  HZT08_11865 (OpgD) [UMV36381.1]
GHnc
  HZT08_00700 [UMV34358.1]
  HZT08_19460 [UMV37747.1]
  HZT08_04450 [UMV35048.1]
  HZT08_13565 (YceG) [UMV36690.1]
GT2
  HZT08_07420 (ArnC) [UMV35590.1]
  HZT08_13800 (MdoH) [UMV36735.1]
  HZT08_08505 (WcaA) [UMV35787.1]
  HZT08_08615 [UMV35808.1]
  HZT08_08610 [UMV35807.1]
  HZT08_00945 (BcsA) [UMV34402.1]
  HZT08_17400 [UMV37383.1]
  HZT08_08525 (WcaE) [UMV35791.1]
  HZT08_13925 (PgaC) [UMV36754.1]
GT4
  HZT08_00370 [UMV34296.1]
  HZT08_00395 [UMV34301.1]
  HZT08_08550 (WcaI) [UMV35795.1]
  HZT08_08515 (WcaC) [UMV35789.1]
  HZT08_08580 (WcaL) [UMV35801.1]
GT5
  HZT08_01485 (GlgA) [UMV34500.1]
GT8
  HZT08_00380 (WaaO) [UMV34298.1]
  HZT08_00390 [UMV34300.1]
GT9
  HZT08_00410 (RfaF) [UMV34304.1]
  HZT08_00405 (RfaC) [UMV34303.1]
  HZT08_00365 (RfaQ) [UMV34295.1]
GT19
  HZT08_18410 (LpxB) [UMV37553.1]
GT20
  HZT08_09465 (OtsA) [UMV35949.1]
GT26
  HZT08_21855 (RffM) [UMV38173.1]
GT28
  HZT08_18855 (MurG) [UMV37637.1]
GT30
  HZT08_00360 (WaaA) [UMV34294.1]
GT35
  HZT08_01555 (MalP) [UMV34514.1]
  HZT08_01490 (GlgP) [UMV34501.1]
GT51
  HZT08_01670 (MrcA) [UMV34537.1]
  HZT08_02505 (MtgA) [UMV34691.1]
  HZT08_18570 (MrcB) [UMV37583.1]
  HZT08_06170 (PbpC) [UMV35359.1]
GT56
  HZT08_21865 (RffT) [UMV38175.1]
GT83
  HZT08_07405 (ArnT) [UMV35587.1]
GT119
  HZT08_16155 (MrdB) [UMV37148.1]
  HZT08_18860 (FtsW) [UMV37638.1]
GT120
  HZT08_21860 (WzyE) [UMV38174.1]
GT121
  HZT08_00400 (RfaL) [UMV34302.1]
GTnc
  HZT08_16525 (NrfB) [UMV37217.1]
  HZT08_08595 [UMV35804.1]
CE4+GH153
  HZT08_13920 (PgaB) [UMV36753.1]
CE8
  HZT08_15495 [UMV37042.1]
CE9
  HZT08_15985 (NagA) [UMV37124.1]
  HZT08_02875 (NagA) [UMV34761.1]
CE11
  HZT08_18825 (LpxC) [UMV37631.1]
CBM34+GH13
  HZT08_09730 [UMV35997.1]
  HZT08_17220 (MalZ) [UMV37350.1]
CBM48+GH13
  HZT08_01470 (GlgB) [UMV34497.1]
  HZT08_01475 (GlgX) [UMV34498.1]
CBM50
  HZT08_09670 (MepM) [UMV35986.1]
  HZT08_05025 (NlpD) [UMV35154.1]
  HZT08_04355 [UMV35038.1]
  HZT08_05430 (KbP) [UMV35229.1]
CBM69
  HZT08_09700 [UMV35992.1]

This is Shigella flexneri STLIN_6.